MapMan bin: RNA processing > pre-mRNA splicing > U2-type-intron-specific major spliceosome > U4/U6 U5 small nuclear ribonucleoprotein particle (snRNP) > protein factor (SNU23)
Species: Erigeron canadensis
Database: MapMan bin assignment (PLAZA 5.0)
Identifier: 16.2.1.5.2
Parent bin: RNA processing > pre-mRNA splicing > U2-type-intron-specific major spliceosome > U4/U6 U5 small nuclear ribonucleoprotein particle (snRNP)

Genes assigned to this bin (1):
- ECA234G4853
